EMBL GEMs Verminephrobacter aporrectodeae subsp tuberculatae At4, a genome-scale metabolic model of Verminephrobacter aporrectodeae subsp tuberculatae At4: subsystems with one or two reactions
The model file names no subsystems; reactions are grouped by the subsystem or pathway that their identifiers have in BiGG, VMH, KEGG or MetaCyc, so a group may be only a fragment of its pathway.

Glycolysis
1. Dehydrogluconokinase, EC 2.7.1.13
   ATP + 2 H+ + 2-Dehydro-D-gluconate => ADP + 6-Phospho-2-dehydro-D-gluconate  (cytosol)
   Genes: WP_010100505.1
2. Phosphogluconate 2 dehydrogenase, EC 1.1.1.43
   NADPH + 6-Phospho-2-dehydro-D-gluconate <=> 6-Phospho-D-gluconate + 2 H+ + NADP+  (cytosol)
   Genes: WP_010105017.1

Benzoate degradation
1. 3-oxoadipyl-CoA thiolase, EC 2.3.1.174
   CoA + 3-Oxoadipyl-CoA => Acetyl-CoA + Succinyl-CoA  (cytosol)
   Genes: WP_010102917.1 or WP_010103248.1

Carbohydrate Metabolism
1. Acetolactate decarboxylase, EC 4.1.1.5
   (S)-2-Acetolactate + H+ => CO2 + R Acetoin  (cytosol)

Coenzymes and prosthetic groups
1. 4 amino 5 hydroxymethyl 2 methylpyrimidine synthetase
   5-amino-1-(5-phospho-D-ribosyl)imidazole + H2O => 4-Amino-5-hydroxymethyl-2-methylpyrimidine + Glycolaldehyde + 0.5 O2 + Phosphate  (cytosol)

Purine metabolism (De novo)
1. Phosphoribosylaminoimidazole carboxylase  ATP dependent
   5-amino-1-(5-phospho-D-ribosyl)imidazole + ATP + CO2 + H2O => 5-amino-1-(5-phospho-D-ribosyl)imidazole-4-carboxylate + ADP + 2 H+ + Phosphate  (cytosol)
   Genes: WP_010110310.1 and WP_010110311.1

TCA cycle
1. Pyruvate dehydrogenase (dihydrolipoamide dehydrogenase) reversible, EC 1.8.1.4
   NAD+ + Dihydrolipoamide => H+ + NADH + Lipoamide  (cytosol)
   Genes: WP_010100863.1
2. Oxoglutarate dehydrogenase (lipoamide), EC 1.2.4.2
   2-Oxoglutarate + H+ + Lipoamide <=> CO2 + S Succinyldihydrolipoamide  (cytosol)
   Genes: WP_010106011.1

1 2 Propanediol Catabolism
1. Alcohol dehydrogenase Propanal, EC 1.1.1.202
   H+ + NADH + Propanal <=> NAD+ + 1-Propanol  (cytosol)
   Genes: WP_040893049.1

Redox Metabolism
1. Aldehyde dehydrogenase  formaldehyde  NAD, EC 1.2.1.46
   Formaldehyde + H2O + NAD+ => Formate + 2 H+ + NADH  (cytosol)
   Genes: WP_029554428.1

beta-Alanine metabolism
1. B alanine pyruvate aminotransferase, EC 2.6.1.18
   Beta-Alanine + Pyruvate <=> L-Alanine + Malonate semialdehyde  (cytosol)

Sulfur metabolism
1. Adenosine 5'-phosphosulfate reductase;, EC 1.8.4.10
   Adenosine 5'-phosphosulfate + Reduced thioredoxin => AMP + 2 H+ + Sulfite + Oxidized thioredoxin  (cytosol)
   Genes: WP_010110346.1
2. Thiosulfate Reductase, EC 2.8.1.3
   2 Reduced glutathione + Thiosulfate <=> Oxidized glutathione + Hydrogen sulfide + Sulfite  (cytosol)

ATP-driven transport
1. L-arginine transport via ABC system, EC 3.6.3.21
   ATP [cytosol] + H2O [cytosol] + L-Arginine [extracellular space] => ADP [cytosol] + L-Arginine [cytosol] + H+ [cytosol] + Phosphate [cytosol]
   Genes: WP_010101634.1 and WP_010103048.1 and WP_010105247.1
2. L-threonine transport via ABC system
   ATP [cytosol] + H2O [cytosol] + L-Threonine [extracellular space] => ADP [cytosol] + H+ [cytosol] + Phosphate [cytosol] + L-Threonine [cytosol]
   Genes: WP_010104366.1 and WP_010104367.1 and WP_010104370.1 and WP_040891759.1 and WP_081479796.1

Urea cycle/amino group metabolism
1. Arginase, EC 3.5.3.1
   L-Arginine + H2O => Ornithine + Urea  (cytosol)
   Genes: WP_010106561.1

Alternate Carbon and Nitrogen source, Amines and Polyamines Metabolism
1. Betaine-aldehyde dehydrogenase, EC 1.2.1.8
   Betaine aldehyde + H2O + NADP+ => Glycine betaine + 2 H+ + NADPH  (cytosol)
   Genes: WP_010103804.1 or WP_029554428.1
2. CHOLINE-SULFATASE-RXN, EC 3.1.6.6
   H2O + Choline sulfate => Choline + H+ + Sulfate  (cytosol)
   Genes: WP_010104960.1

Starch and sucrose metabolism
1. Beta-glucosidase, EC 3.2.1.74
   H2O + Cellobiose => 2 D-Glucose  (cytosol)
   Genes: WP_010104253.1
2. Alpha glucosidase, EC 3.2.1.20
   H2O + Maltose => 2 D-Glucose  (cytosol)

Other function
1. Choline dehydrogenase  FAD dependent, EC 1.1.99.1
   Choline + FAD => Betaine aldehyde + FADH2  (cytosol)
   Genes: WP_010106583.1

Transport, ABC system
1. Choline sulfate ABC transporter
   ATP [cytosol] + H2O [cytosol] + Choline sulfate [periplasm] => ADP [cytosol] + H+ [cytosol] + Phosphate [cytosol] + Choline sulfate [cytosol]
2. Urea transport via ABC system (periplasm)
   ATP [cytosol] + H2O [cytosol] + Urea [periplasm] => ADP [cytosol] + H+ [cytosol] + Phosphate [cytosol] + Urea [cytosol]
   Genes: WP_010107565.1 and WP_010107567.1 and WP_010107568.1 and WP_010107570.1 and WP_029554101.1

cyanophycin metabolism
1. Cyanophycinase
   2 H2O + Cyanophycin (multi-Larginyl-poli [L--aspartic acid]) polimer (n+2) => L-Arginine + L-Aspartate + Cyanophycin (multi-Larginyl-poli [L--aspartic acid]) polimer (n)  (cytosol)
2. Cyanophycin sinthetase
   L-Arginine + L-Aspartate + 2 ATP + Cyanophycin (multi-Larginyl-poli [L--aspartic acid]) polimer (n) => 2 ADP + 2 H+ + 2 Phosphate + Cyanophycin (multi-Larginyl-poli [L--aspartic acid]) polimer (n+2)  (cytosol)
   Genes: WP_010103852.1

Pyrimidine metabolism
1. DCTP deaminase, EC 3.5.4.13
   CTP + H+ + H2O => Ammonium + UTP  (cytosol)
   Genes: WP_010101365.1

Purine metabolism
1. Deoxyguanosine kinase, EC 2.7.1.113, 2.7.1.145, 2.7.1.74
   ATP + Deoxyguanosine => ADP + DGMP + H+  (cytosol)
2. Gnnuc, EC 3.2.2.8
   Guanosine + H2O => Guanine + D-Ribose  (cytosol)

Folate biosynthesis
1. Dihydroneopterin aldolase
   Dihydroneopterin => Glycolaldehyde + 2 Amino 4 hydroxy 6 hydroxymethyl 7 8 dihydropteridine  (cytosol)
2. Dihydropteroate synthase
   4-Aminobenzoate + 2 Amino 4 hydroxy 6 hydroxymethyl 7 8 dihydropteridine => Dihydropteroate + H2O  (cytosol)
   Genes: WP_029554252.1

Phenylacetyl-CoA pathway
1. 1,2-Dihydroxy-1,2-dihydrophenylacetyl-CoA Hydratase/Isomerase/Ketothiolase complex
   CoA + 2 H2O + 1,2-Dihydroxy-1,2-dihydrophenylacetyl-CoA => (3S)-3-Hydroxyadipyl-CoA + Acetyl-CoA + H+ + H2  (cytosol)
   Genes: WP_010102670.1 and WP_010103248.1 and WP_010105679.1

Riboflavin metabolism
1. GTP cyclohydrolase II
   GTP + 3 H2O => Formate + 2 H+ + Diphosphate + 2 5 Diamino 6 hydroxy 4 5 phosphoribosylamino pyrimidine  (cytosol)
   Genes: WP_010100399.1
2. Diaminohydroxyphosphoribosylaminopyrimidine deaminase
   H+ + H2O + 2 5 Diamino 6 hydroxy 4 5 phosphoribosylamino pyrimidine => 5-Amino-6-(5'-phosphoribosylamino)uracil + Ammonium  (cytosol)
   Genes: WP_010103783.1

Fatty Acid Metabolism
1. Fatty acid oxidation (octadecanoate)
   ATP + 9 CoA + 8 FAD + 8 H2O + 8 NAD+ + Octadecanoate (n-C18:0) => 9 Acetyl-CoA + AMP + 8 FADH2 + 8 H+ + 8 NADH + Diphosphate  (cytosol)

Methane metabolism
1. Formate dehydrogenase, EC 1.2.1.2
   Formate + NAD+ => CO2 + NADH  (cytosol)
   Genes: (WP_010107709.1 and WP_050809492.1) or (WP_029554463.1 and WP_050809492.1) or (WP_010100229.1 and WP_010100482.1 and WP_010105050.1 and WP_086009989.1)

Phosphate and sulfur
1. FMN dependent monooxygenase  taurine
   O2 + Taurine + Flavin mononucleotide reduced => FMN + H+ + H2O + Sulfite + Aminoacetaldehyde  (cytosol)

Energy Metabolism
1. Quinon:iron(III) oxidoreductase
   2 Fe3+ [extracellular space] + Ubiquinol [cytosol] => 2 Fe2+ [extracellular space] + 2 H+ [extracellular space] + Ubiquinone [cytosol]
2. NADH dehydrogenase
   3 H+ [cytosol] + NADH [cytosol] + Ubiquinone [cytosol] => NAD+ [cytosol] + 2 H+ [extracellular space] + Ubiquinol [cytosol]
   Genes: WP_040893476.1

Membrane bioenergetics
1. FMN reductase  NADPH dependent
   FMN + H+ + NADPH => NADP+ + Flavin mononucleotide reduced  (cytosol)

Photosynthesis
1. Ferredoxin---NADP+ reductase, EC 1.18.1.2
   H+ + NADP+ + 2 Reduced ferredoxin <=> NADPH + 2 Oxidized ferredoxin  (cytosol)
2. Mehler reaction, EC 1.6.3.2
   H+ + NADPH + 0.5 O2 => H2O + NADP+  (cytosol)
   Genes: WP_029554062.1

One carbon pool by folate
1. Glycine cleavage complex, EC 2.1.2.10
   5,6,7,8-Tetrahydrofolate + S Aminomethyldihydrolipoylprotein => 5,10-Methylenetetrahydrofolate + Ammonium + Dihydrolipolprotein  (cytosol)
   Genes: WP_010109687.1

Glucan Metabolism
1. Glucan hydrolysis by beta-1,4- and beta-1,3 glucosidase
   3 H2O + Beta-1,3/1,4-glucan (Barley, n=4, Glc beta1->3,4 Glc) => 4 D-Glucose  (cytosol)
   Genes: WP_010104253.1
2. Glucan hydrolysis by beta-1,4- and beta-1,3 glucosidase
   5 H2O + Beta-1,3/1,4-glucan (Barley, n=6, Glc beta1->3,4 Glc) => 6 D-Glucose  (cytosol)
   Genes: WP_010104253.1

Glyoxylate and dicarboxylate metabolism
1. Glycine oxidase, EC 1.4.3.19, 1.4.3.3
   Glycine + H2O + O2 => Glyoxylate + Hydrogen peroxide + Ammonium  (cytosol)
   Genes: WP_010103484.1
2. Glyoxylate oxidase
   Glyoxylate + H2O + NAD+ => 2 H+ + NADH + Oxalate  (cytosol)
   Genes: WP_029554428.1

Glyoxylate Metabolism
1. Glycolate dehydrogenase (NAD), EC 1.1.1.79
   Glyoxylate + H+ + NADH => Glycolate + NAD+  (cytosol)
   Genes: WP_010103878.1 or WP_010104636.1
2. Glycolate dehydrogenase (NADP), EC 1.1.1.79
   Glyoxylate + H+ + NADPH => Glycolate + NADP+  (cytosol)
   Genes: WP_010103878.1

Calvin cycle/Pentose phosphate pathway
1. Glyoxalase I; Ni-dependent, EC 4.4.1.5
   (R)-S-Lactoylglutathione <=> Reduced glutathione + Methylglyoxal  (cytosol)
   Genes: WP_010100827.1

Tyrosine metabolism
1. 2-hydroxyhepta-2,4-diene-1,7-dioate isomerase
   2-Hydroxyhepta-2-4-dienedioate <=> 2-Oxohept-3-ene-1,7-dioate  (cytosol)
   Genes: WP_010100090.1 or WP_010100836.1

Terpenoid backbone biosynthesis
1. Hydroxymethylglutaryl-CoA lyase, EC 4.1.3.4
   Hydroxymethylglutaryl CoA => Acetoacetate + Acetyl-CoA  (cytosol)
   Genes: WP_010101676.1 or WP_010106830.1
2. 2C-methyl-D-erythritol 2,4 cyclodiphosphate dehydratase
   2-C-methyl-D-erythritol 2,4-cyclodiphosphate + NADPH => 1-hydroxy-2-methyl-2-(E)-butenyl 4-diphosphate + H2O + NADP+  (cytosol)
   Genes: WP_010105112.1

Anaplerotic Pathway
1. Lactate dehydrogenase
   Menaquinol 8 + 2 Pyruvate + Dihydrolipoyl carrier protein LarG <=> 2 D-Lactate + Menaquinone 8 + Lipoyl carrier protein LarG  (cytosol)

Laminarine Metabolism
1. Laminaribiase
   H2O + Laminaribiose => 2 D-Glucose  (cytosol)
   Genes: WP_010104253.1

Inositol phosphate metabolism
1. Myo Inositol 1 phosphate synthase, EC 5.5.1.4
   D-Glucose 6-phosphate => 1D-myo-Inositol 1-phosphate  (cytosol)
   Genes: WP_010104157.1

Inositol Metabolism
1. Methylmalonate-semialdehyde dehydrogenase (malonic semialdehyde), EC 1.2.1.27
   CoA + Malonate semialdehyde + NAD+ => Acetyl-CoA + CO2 + NADH  (cytosol)

Propanoate metabolism
1. (S)-Methylmalonate semialdehyde:NAD+ oxidoreductase (CoA-propanoylating), EC 1.2.1.27
   CoA + NAD+ + (S)-Methylmalonate semialdehyde => CO2 + NADH + Propanoyl-CoA  (cytosol)
   Genes: WP_010105924.1

Channel-type facilitator
1. Nitrite transport, extracellular
   Nitrite [cytosol] => Nitrite [extracellular space]
   Genes: WP_010100829.1

Other
1. Ammomnium proton dissociation
   H+ + Ammonia <=> Ammonium  (cytosol)
   Genes: none (spontaneous)

Biomass and maintenance functions
1. Nucleoside-triphosphatase (ATP), EC 3.6.4.9
   ATP + H2O => ADP + H+ + Phosphate  (cytosol)
   Genes: WP_010102718.1 or WP_010104701.1 or WP_029554251.1
2. ATP maintenance requirement, EC 3.6.1.15, 3.6.1.3, 3.6.1.5
   ATP + H2O => ADP + H+ + Phosphate  (cytosol)
   Genes: none (spontaneous)

Glutathione metabolism
1. 5-Oxoproline amidohydrolase (ATP-hydrolysing) (ir), EC 3.5.2.9
   ATP + 2 H2O + 5-Oxoproline => ADP + L-Glutamate + H+ + Phosphate  (cytosol)
   Genes: WP_010103697.1

Amino Acid Metabolism
1. Ornithine transacetylase, EC 2.3.1.35
   N2-Acetyl-L-ornithine + L-Glutamate <=> N-Acetyl-L-glutamate + Ornithine  (cytosol)
   Genes: WP_010101252.1 or WP_010102739.1

Gluconeogenesis
1. Pyruvate dehydrogenase (lipoamide), EC 1.2.4.1
   H+ + Pyruvate + Lipoamide => CO2 + S-Acetyldihydrolipoamide  (cytosol)
   Genes: WP_010102982.1
2. Pyruvate dehydrogenase (dihydrolipoamide) reversible, EC 2.3.1.12
   CoA + S-Acetyldihydrolipoamide <=> Acetyl-CoA + Dihydrolipoamide  (cytosol)

Phenylalanine metabolism
1. Phenylacetyl-CoA oxygenase/reductase
   H2 + O2 + Phenylacetyl-CoA => 1,2-Dihydroxy-1,2-dihydrophenylacetyl-CoA  (cytosol)

Respiration
1. Polyphosphate kinase
   ATP + Diphosphate => ADP + Inorganic triphosphate  (cytosol)
   Genes: WP_010105727.1 or WP_081479680.1
2. Polyphosphate kinase
   ATP + Phosphate => ADP + Diphosphate  (cytosol)
   Genes: WP_010105727.1

Pentose and glucuronate interconversions
1. RBK Dr, EC 2.7.1.16, 2.7.1.47
   ATP + D-Ribulose => ADP + H+ + D-Ribulose 5-phosphate  (cytosol)
   Genes: WP_010106413.1

Secondary transporters
1. D sorbitol transport in via proton symport
   H+ [extracellular space] + D-Sorbitol [extracellular space] => H+ [cytosol] + D-Sorbitol [cytosol]

Cofactor Metabolism
1. SHCHCS
   Isochorismate + Succinic semialdehyde => 2-Succinyl-6-hydroxy-2,4-cyclohexadiene-1-carboxylate + Pyruvate  (cytosol)

Oxidoreduction of electron transfer metabolites
1. Succinyl-coA reductase (NADPH), EC 1.2.1.76
   H+ + NADPH + Succinyl-CoA <=> CoA + NADP+ + Succinic semialdehyde  (cytosol)
   Genes: WP_010101320.1

SUCC transport
1. Succinate transport via ABC system
   ATP [cytosol] + H2O [cytosol] + Succinate [extracellular space] => ADP [cytosol] + H+ [cytosol] + Phosphate [cytosol] + Succinate [cytosol]
   Genes: WP_010103915.1

Cofactor and Prosthetic Group Metabolism
1. Hydrogen peroxide reductase (thioredoxin), EC 1.11.1.16
   Hydrogen peroxide + Reduced thioredoxin => 2 H2O + Oxidized thioredoxin  (cytosol)
   Genes: (WP_010100671.1 and WP_010102864.1) or (WP_010102864.1 and WP_010110309.1)

Tryptophan metabolism
1. Tryptophan transaminase, EC 2.6.1.27
   2-Oxoglutarate + L-Tryptophan <=> L-Glutamate + Indolepyruvate  (cytosol)
   Genes: WP_010103304.1 or WP_010109561.1 or WP_010110067.1

Aminosugar metabolism
1. UDP-N-acetyl-D-glucosamine 2-epimerase (Hydrolysis), EC 5.1.3.7
   H2O + UDP-N-acetyl-D-glucosamine => N-Acetyl-D-mannosamine + H+ + UDP  (cytosol)
   Genes: WP_010106039.1

UREA CYCLE
1. Urease, EC 3.5.1.5
   2 H+ + H2O + Urea => CO2 + 2 Ammonium  (cytosol)
   Genes: WP_010103527.1 and WP_010103531.1 and WP_010103532.1